Redox Metabolism in Streptomyces nanshensis SCSIO 10429
Subsystem of EMBL GEMs Streptomyces nanshensis SCSIO 10429, a genome-scale metabolic model of Streptomyces nanshensis SCSIO 10429. It holds 4 reactions and 6 genes.
The model file names no subsystems; reactions are grouped by the subsystem or pathway that their identifiers have in BiGG, VMH, KEGG or MetaCyc, so a group may be only a fragment of its pathway.

1. Aldehyde dehydrogenase  formaldehyde  NAD, EC 1.2.1.46
   Formaldehyde + H2O + NAD+ -> Formate + 2 H+ + NADH  (cytosol)
   Genes: WP_070016950.1 or WP_070017626.1 or WP_070018662.1 or WP_070020466.1

2. BMNMSHS
   Mycothiol (reduced) + Bimane -> 2 H+ + Bimane conjugated mycothiol (mtb)  (cytosol)

3. Cys-1D-myo-inositol 2-deoxy-D-glucopyranoside synthase
   ATP + L-Cysteine + 1D-myo-inositol 2-deoxy-D-glucopyranoside -> AMP + 2 H+ + Diphosphate + Cys-1D-myo-inositol 2-deoxy-D-glucopyranoside  (cytosol)
   Genes: WP_070017241.1

4. Formyl coa hydrolase, EC 3.1.2.10
   Formyl-CoA + H2O -> CoA + Formate + H+  (cytosol)
   Genes: WP_070020842.1